MapMan bin: Secondary metabolism > phenolics > flavonoid biosynthesis > flavanones > chalcone isomerase
Species: Avicennia marina
Database: MapMan bin assignment (PLAZA 5.0)
Identifier: 9.2.2.3.1
Parent bin: Secondary metabolism > phenolics > flavonoid biosynthesis > flavanones

Genes assigned to this bin (2):
- MSTRG.172
- MSTRG.21607
